# Base excision repair - Candidatus Phytoplasma asiaticum
KEGG pathway pphy03410
Organism: Candidatus Phytoplasma asiaticum (Prokaryotes > Bacteria > Mycoplasmatota > Phytoplasma)
The steps and any description are KEGG's general ones. This genome's genes are matched to them by orthology.
Only part of this genome's gene assignments is listed here.
Class: Genetic Information Processing > Replication and repair

Genes:
ligA (H7686_0001750): DNA ligase (NAD+) [K01972; EC 6.5.1.2]
H7686_0001830: hypothetical protein [K10563; EC 3.2.2.23, 4.2.99.18]
